Organism: Asparagus officinalis
Source: MapMan bin assignment (PLAZA 5.0)

Genes assigned to this bin (1):
- evm.TU.AsparagusV1_03.1612.V1.1

MapMan bin: Protein biosynthesis > ribosome biogenesis > small ribosomal subunit (SSU) > SSU proteome > component RPS2
Identifier: 17.1.3.1.2
Parent bin: Protein biosynthesis > ribosome biogenesis > small ribosomal subunit (SSU) > SSU proteome
